Organism: Calderihabitans maritimus. Proteins placed by automatic annotation (unreviewed entries).

Sub-pathway: XMP from IMP
Step 1 of 1: IMP dehydrogenase (EC 1.1.1.205). Genes: guaB (KKC1_06720, A0A1Z5HQF8)
  IMP + NAD(+) + H2O = XMP + NADH + H(+) [RHEA:11708]

Pathway: XMP biosynthesis via de novo pathway (purine metabolism) in Calderihabitans maritimus.
